Lysine degradation - Pseudoduganella armeniaca
KEGG pathway masz00310
Organism: Pseudoduganella armeniaca (Prokaryotes > Bacteria > Betaproteobacteria > Pseudoduganella)
Genes are placed on KEGG's reference pathway by orthology. The organism may not use every step.
Class: Metabolism > Amino acid metabolism

## Reactions
  5-Oxopentanoate <=> Glutarate. 5-Oxopentanoate + NAD+ + H2O <=> Glutarate + NADH + H+ (R02401, EC 1.2.1.20). Catalysed by succinate-semialdehyde dehydrogenase / glutarate-semialdehyde dehydrogenase: C9I28_02160.
  Glutarate => Glutaryl-CoA. Glutarate + Succinyl-CoA <=> Glutaryl-CoA + Succinate (R13035, EC 2.8.3.-). Catalysed by glutaryl-CoA transferase: C9I28_08850.
  Glutaryl-CoA => Crotonoyl-CoA. Glutaryl-CoA + Electron-transferring flavoprotein <=> Crotonoyl-CoA + Reduced electron-transferring flavoprotein + CO2 (R02488, EC 1.3.8.6). Catalysed by glutaryl-CoA dehydrogenase: C9I28_04515.
  Acetoacetyl-CoA => Acetyl-CoA. 2 Acetyl-CoA <=> CoA + Acetoacetyl-CoA (R00238, EC 2.3.1.9). Catalysed by acetyl-CoA C-acetyltransferase: C9I28_15045, C9I28_01045, C9I28_25895, C9I28_24475, C9I28_02545.
  L-Lysine <=> D-Lysine (R00460, EC 5.1.1.10). Catalysed by amino-acid racemase: C9I28_09905.
  [Dihydrolipoyllysine-residue succinyltransferase] S-glutaryldihydrolipoyllysine => Glutaryl-CoA. Glutaryl-CoA + Enzyme N6-(dihydrolipoyl)lysine <=> CoA + [Dihydrolipoyllysine-residue succinyltransferase] S-glutaryldihydrolipoyllysine (R02571, EC 2.3.1.61). Catalysed by 2-oxoglutarate dehydrogenase E2 component (dihydrolipoamide succinyltransferase): C9I28_21330.
  Enzyme N6-(dihydrolipoyl)lysine => Enzyme N6-(lipoyl)lysine. Enzyme N6-(dihydrolipoyl)lysine + NAD+ <=> Enzyme N6-(lipoyl)lysine + NADH + H+ (R07618, EC 1.8.1.4). Catalysed by dihydrolipoyl dehydrogenase: C9I28_00745, lpdA (C9I28_21320), lpdA (C9I28_23520).
  4-Trimethylammoniobutanal => 4-Trimethylammoniobutanoate. 4-Trimethylammoniobutanal + NAD+ + H2O <=> 4-Trimethylammoniobutanoate + NADH + H+ (R03283, EC 1.2.1.3). Catalysed by aldehyde dehydrogenase (NAD+): C9I28_07570, C9I28_24425.
